# Coenzyme metabolism > tetrapyrrol biosynthesis > 5-aminolevulinic acid formation > glutamyl-tRNA reductase regulation > regulatory factor (GluTRBP)

Organism: Setaria italica
Source: MapMan bin assignment (PLAZA 5.0)

Genes assigned to this bin (1):
- Seita.6G094800

Identifier: 7.12.1.3.2
Parent bin: Coenzyme metabolism > tetrapyrrol biosynthesis > 5-aminolevulinic acid formation > glutamyl-tRNA reductase regulation
